Entner-Doudoroff pathway in Caballeronia glathei

Class: Carbohydrate metabolism. Proteins placed by automatic annotation (unreviewed entries).

Member: phosphogluconate dehydratase (EC 4.2.1.12). Genes: edd (BG61_23725, A0A069PIJ8)
  6-phospho-D-gluconate = 2-dehydro-3-deoxy-6-phospho-D-gluconate + H2O [RHEA:17277]
